Gut microbiome atlas model msp_0758: Valine, leucine and isoleucine biosynthesis
Organism: unclassified Lachnospiraceae (metagenomic species pangenome msp_0758)
6 reactions.
The model file names no subsystems; reactions are grouped by the subsystem or pathway that their identifiers have in BiGG, VMH, KEGG or MetaCyc, so a group may be only a fragment of its pathway.

1. 3-Carboxy-3-hydroxy-4-methylpentanoate 3-methyl-2-oxobutanoate-lyase, EC 2.3.3.13, 4.1.3.12
   H2O + Acetyl-CoA + 3-Methyl-2-oxobutanoate => CoA + H+ + 2-Isopropylmalate  (cytosol)

2. (R)-2,3-Dihydroxy-3-methylbutanoate:NADP+ oxidoreductase, EC 1.1.1.86
   NADPH + H+ + 2-Oxo-3-hydroxyisovalerate => NADP + 2,3-Dihydroxy-isovalerate  (cytosol)

3. 2-aceto-2-hydroxybutanoate synthase, EC 4.1.3.18
   Pyruvate + H+ + 2-Oxobutyrate => CO2 + 2-Aceto-2-hydroxybutanoate  (cytosol)

4. (S)-2-Aceto-2-hydroxybutanoate:NADP+ oxidoreductase (isomerizing), EC 1.1.1.86, 5.4.99.3
   2-Aceto-2-hydroxybutanoate <=> (R)-3-Hydroxy-3-methyl-2-oxopentanoate  (cytosol)

5. (R)-2,3-Dihydroxy-3-methylpentanoate:NADP+ oxidoreductase, EC 1.1.1.86
   NADPH + H+ + (R)-3-Hydroxy-3-methyl-2-oxopentanoate => NADP + 2,3-Dihydroxy-3-methylvalerate  (cytosol)

6. (R)-2,3-Dihydroxy-3-methylpentanoate hydro-lyase, EC 4.2.1.9
   2,3-Dihydroxy-3-methylvalerate => H2O + 3MOP  (cytosol)